A KEGG organism pathway
Organism: Streptomyces venezuelae (Prokaryotes > Bacteria > Actinomycetota > Streptomyces)
Genes are placed on KEGG's reference pathway by orthology. The organism may not use every step.

## Reaction sequence 1
(1) Chorismate => 3-[(1-Carboxyvinyl)oxy]benzoate. Chorismate <=> 3-[(1-Carboxyvinyl)oxy]benzoate + H2O (R10666, EC 4.2.1.151). Catalysed by chorismate dehydratase: SVEN_4257.
(2) 3-[(1-Carboxyvinyl)oxy]benzoate => 6-Amino-6-deoxyfutalosine. S-Adenosyl-L-methionine + 3-[(1-Carboxyvinyl)oxy]benzoate + H2O <=> 6-Amino-6-deoxyfutalosine + L-Methionine + HCO3- (R10667, EC 2.5.1.120). Catalysed by aminodeoxyfutalosine synthase: SVEN_3124.
(3) 6-Amino-6-deoxyfutalosine => Futalosine. 6-Amino-6-deoxyfutalosine + H2O <=> Futalosine + Ammonia (R10695, EC 3.5.4.40). Catalysed by aminodeoxyfutalosine deaminase: SVEN_5327.
(4) Futalosine => Dehypoxanthine futalosine. Futalosine + H2O <=> Dehypoxanthine futalosine + Hypoxanthine (R08587, EC 3.2.2.26). Catalysed by futalosine hydrolase: SVEN_4139.
(5) Dehypoxanthine futalosine => Cyclic dehypoxanthine futalosine. Dehypoxanthine futalosine + S-Adenosyl-L-methionine <=> Cyclic dehypoxanthine futalosine + 5'-Deoxyadenosine + L-Methionine (R08588, EC 1.21.98.1). Catalysed by cyclic dehypoxanthinyl futalosine synthase: SVEN_4258.
(6) Cyclic dehypoxanthine futalosine => 1,4-Dihydroxy-6-naphthoate. Cyclic dehypoxanthine futalosine <=> 1,4-Dihydroxy-6-naphthoate + Glycerone (R08589, EC 4.1.99.29). Catalysed by 5,8-dihydroxy-2-naphthoate synthase: SVEN_4138.

## Further reactions
  4-Hydroxybenzoate + all-trans-Polyprenyl diphosphate => 4-Hydroxy-3-polyprenylbenzoate. all-trans-Polyprenyl diphosphate + 4-Hydroxybenzoate <=> 4-Hydroxy-3-polyprenylbenzoate + Diphosphate (R05000, EC 2.5.1.39). Catalysed by 4-hydroxybenzoate polyprenyltransferase: SVEN_3128.
  2-Methoxy-6-all-trans-polyprenyl-1,4-benzoquinol => 5-Methoxy-2-methyl-3-(all-trans-polyprenyl)benzene-1,4-diol. S-Adenosyl-L-methionine + 2-Methoxy-6-all-trans-polyprenyl-1,4-benzoquinol <=> S-Adenosyl-L-homocysteine + 5-Methoxy-2-methyl-3-(all-trans-polyprenyl)benzene-1,4-diol (R09737, EC 2.1.1.201). Catalysed by demethylmenaquinone methyltransferase / 2-methoxy-6-polyprenyl-1,4-benzoquinol methylase: SVEN_4260.
  Demethylmenaquinol => Menaquinol. Demethylmenaquinol + S-Adenosyl-L-methionine <=> Menaquinol + S-Adenosyl-L-homocysteine (R09736, EC 2.1.1.163). Catalysed by demethylmenaquinone methyltransferase / 2-methoxy-6-polyprenyl-1,4-benzoquinol methylase: SVEN_4260.
  4-Hydroxy-3-polyprenylbenzoate => 2-Polyprenylphenol. 2-Polyprenylphenol + CO2 <=> 4-Hydroxy-3-polyprenylbenzoate (R04985, EC 4.1.1.98). Catalysed by 4-hydroxy-3-polyprenylbenzoate decarboxylase: SVEN_3129; flavin prenyltransferase: SVEN_3127.
  Phylloquinone => Phylloquinol. Phylloquinone + NADH + H+ <=> Phylloquinol + NAD+ (R03816, EC 1.6.5.2). Catalysed by NAD(P)H dehydrogenase (quinone): SVEN_3801, SVEN_5268; NAD(P)H dehydrogenase (quinone): SVEN_3284, SVEN_4297.
  Menaquinone => Menaquinol. Menaquinone + H+ + NADH <=> Menaquinol + NAD+ (R02964, EC 1.6.5.2). Catalysed by NAD(P)H dehydrogenase (quinone): SVEN_3801, SVEN_5268; NAD(P)H dehydrogenase (quinone): SVEN_3284, SVEN_4297.
  3-(4-Hydroxyphenyl)pyruvate => Homogentisate. 3-(4-Hydroxyphenyl)pyruvate + Oxygen <=> Homogentisate + CO2 (R02521, EC 1.13.11.27). Catalysed by 4-hydroxyphenylpyruvate dioxygenase: SVEN_2684.
  2-Polyprenyl-6-methoxy-1,4-benzoquinone + S-Adenosyl-L-methionine <=> 2-Polyprenyl-3-methyl-6-methoxy-1,4-benzoquinone + S-Adenosyl-L-homocysteine (R08774). Catalysed by demethylmenaquinone methyltransferase / 2-methoxy-6-polyprenyl-1,4-benzoquinol methylase: SVEN_4260.

The pathway described above: Ubiquinone and other terpenoid-quinone biosynthesis - Streptomyces venezuelae
KEGG pathway sve00130
Class: Metabolism > Metabolism of cofactors and vitamins

Ubiquinone (UQ), also called coenzyme Q, and plastoquinone (PQ) are electron carriers in oxidative phosphorylation and photosynthesis, respectively. The quinoid nucleus of ubiquinone is derived from the shikimate pathway; 4-hydroxybenzoate is directly formed from chorismate in bacteria, while it can be formed from either chorismate or tyrosine in yeast. The following biosynthesis of terpenoid moiety involves reactions of prenylation, decarboxylation, and three hydroxylations alternating with three methylations. The order of these reactions are somewhat different between bacteria and yeast. Phylloquinone (vitamin K1), menaquinone (vitamin K2), and tocopherol (vitamin E) are fat-soluble vitamins. Phylloquinone is a compound present in all photosynthetic plants serving as a cofactor for photosystem I-mediated electron transport. Menaquinone is an obligatory component of the electron-transfer pathway in bacteria.

## Modules complete in this genome
  Menaquinone biosynthesis, futalosine pathway (M00930)
